Organism: Chlorobium phaeobacteroides DSM 266. Proteins placed by automatic annotation (unreviewed entries).

Member: UDP-3-O-(3-hydroxymyristoyl)glucosamine N-acyltransferase (EC 2.3.1.191). Genes: lpxD (Cpha266_1673, A1BH17)
  a UDP-3-O-[(3R)-3-hydroxyacyl]-alpha-D-glucosamine + a (3R)-hydroxyacyl-[ACP] = a UDP-2-N,3-O-bis[(3R)-3-hydroxyacyl]-alpha-D-glucosamine + holo-[ACP] + H(+) [RHEA:53836]

Pathway: LPS lipid A biosynthesis (bacterial outer membrane biogenesis) in Chlorobium phaeobacteroides DSM 266.
